Organism: Chlamydomonas reinhardtii
Source: MapMan bin assignment (PLAZA 5.0)

Genes assigned to this bin (1):
- CHLRE_07g325746v5 (ribosomal protein L38)

MapMan bin: Protein biosynthesis > ribosome biogenesis > large ribosomal subunit (LSU) > LSU proteome > component RPL38
Identifier: 17.1.2.1.41
Parent bin: Protein biosynthesis > ribosome biogenesis > large ribosomal subunit (LSU) > LSU proteome
